Organism: Aureobasidium pullulans EXF-150. Proteins placed by automatic annotation (unreviewed entries).

Other members. Genes: M438DRAFT_263666 (A0A074XWJ6)

Pathway: iron-sulfur cluster biosynthesis (cofactor biosynthesis) in Aureobasidium pullulans EXF-150.
